Amino sugar and nucleotide sugar metabolism - Macaca nemestrina (pig-tailed macaque)
KEGG pathway mni00520
Organism: Macaca nemestrina (pig-tailed macaque) (Eukaryotes > Animals > Mammals > Primates)
The steps and any description are KEGG's general ones. This genome's genes are matched to them by orthology.
Class: Metabolism > Glycan biosynthesis and metabolism

## UDP-GlcNAc biosynthesis, eukaryotes, Fru-6P => UDP-GlcNAc (module M00892, complete in this genome)
(1) D-Fructose 6-phosphate => D-Glucosamine 6-phosphate. L-Glutamine + D-Fructose 6-phosphate <=> L-Glutamate + D-Glucosamine 6-phosphate (R00768, EC 2.6.1.16). Catalysed by glutamine---fructose-6-phosphate transaminase (isomerizing): GFPT1 (105465201), GFPT2 (105483985).
(2) D-Glucosamine 6-phosphate => N-Acetyl-D-glucosamine 6-phosphate. Acetyl-CoA + D-Glucosamine 6-phosphate <=> CoA + N-Acetyl-D-glucosamine 6-phosphate (R02058, EC 2.3.1.4). Catalysed by glucosamine-phosphate N-acetyltransferase: GNPNAT1 (105481812).
(3) N-Acetyl-D-glucosamine 6-phosphate <=> N-Acetyl-alpha-D-glucosamine 1-phosphate (R08193, EC 5.4.2.3). Catalysed by phosphoacetylglucosamine mutase: PGM3 (105495768).
(4) N-Acetyl-alpha-D-glucosamine 1-phosphate => UDP-N-acetyl-alpha-D-glucosamine. UTP + N-Acetyl-alpha-D-glucosamine 1-phosphate <=> Diphosphate + UDP-N-acetyl-alpha-D-glucosamine (R00416, EC 2.7.7.23). Catalysed by UDP-N-acetylglucosamine/UDP-N-acetylgalactosamine diphosphorylase: UAP1L1 (105471963), UAP1 (105498233).

## UDP-Glc biosynthesis, Glc => UDP-Glc (module M00549, complete in this genome)
(1) alpha-D-Glucose => alpha-D-Glucose 6-phosphate. ATP + alpha-D-Glucose <=> ADP + alpha-D-Glucose 6-phosphate (R01786, EC 2.7.1.1, 2.7.1.2). Catalysed by hexokinase: HK2 (105465311), HK1 (105466097), HKDC1 (105466098), HK3 (105484072); glucokinase: GCK (105494211).
(2) alpha-D-Glucose 6-phosphate <=> D-Glucose 1-phosphate. D-Glucose 1-phosphate <=> alpha-D-Glucose 6-phosphate (R00959, EC 5.4.2.2). Catalysed by phosphoglucomutase: PGM1 (105495190); phosphoglucomutase / phosphopentomutase: PGM2 (105487753).
(3) D-Glucose 1-phosphate <=> UDP-glucose. UTP + D-Glucose 1-phosphate <=> Diphosphate + UDP-glucose (R00289, EC 2.7.7.9). Catalysed by UTP--glucose-1-phosphate uridylyltransferase: UGP2 (105465134).

## GDP-Man biosynthesis, Man => GDP-Man (module M01015, complete in this genome)
(1) D-Mannose => D-Mannose 6-phosphate. ATP + D-Mannose <=> ADP + D-Mannose 6-phosphate (R01326, EC 2.7.1.1). Catalysed by hexokinase: HK2, HK1, HKDC1, HK3.
(2) D-Mannose 6-phosphate <=> D-Mannose 1-phosphate (R01818, EC 5.4.2.8). Catalysed by phosphomannomutase: PMM1 (105464373), PMM2 (105467799).
(3) D-Mannose 1-phosphate <=> GDP-mannose. GTP + D-Mannose 1-phosphate <=> Diphosphate + GDP-mannose (R00885, EC 2.7.7.13). Catalysed by mannose-1-phosphate guanylyltransferase: GMPPB (105480447), GMPPA (105481271).

## UDP-Gal biosynthesis, Gal => UDP-Gal (module M00554, complete in this genome)
(1) alpha-D-Galactose => alpha-D-Galactose 1-phosphate. ATP + alpha-D-Galactose <=> ADP + alpha-D-Galactose 1-phosphate (R01092, EC 2.7.1.6). Catalysed by galactokinase: GALK1 (105469172).
(2) alpha-D-Galactose 1-phosphate <=> UDP-alpha-D-galactose. UDP-glucose + alpha-D-Galactose 1-phosphate <=> D-Glucose 1-phosphate + UDP-alpha-D-galactose (R00955, EC 2.7.7.12). Catalysed by UDPglucose--hexose-1-phosphate uridylyltransferase: GALT (105485696).

## GDP-L-Fuc biosynthesis, L-Fuc => GDP-L-Fuc (module M01001, complete in this genome)
(1) L-Fucose => L-Fucose 1-phosphate. ATP + L-Fucose <=> ADP + L-Fucose 1-phosphate (R03161, EC 2.7.1.52). Catalysed by fucokinase: FCSK (105491544).
(2) L-Fucose 1-phosphate <=> GDP-L-fucose. GTP + L-Fucose 1-phosphate <=> Diphosphate + GDP-L-fucose (R01951, EC 2.7.7.30). Catalysed by fucose-1-phosphate guanylyltransferase: FPGT (105482650).

## UDP-Xyl/L-Ara biosynthesis, UDP-Glc => UDP-Xyl => UDP-L-Ala (module M00997, partly present)
(1) UDP-glucose => UDP-glucuronate. UDP-glucose + H2O + 2 NAD+ <=> UDP-glucuronate + 2 NADH + 2 H+ (R00286, EC 1.1.1.22). Catalysed by UDPglucose 6-dehydrogenase: UGDH (105487965).
(2) UDP-glucuronate => UDP-D-xylose. UDP-glucuronate <=> UDP-D-xylose + CO2 (R01384, EC 4.1.1.35). Catalysed by UDP-glucuronate decarboxylase: UXS1 (105490170).
(3) UDP-D-xylose <=> UDP-L-arabinose. Reaction R01473. No gene is listed for this step.

## Further reactions
  N-Acetyl-alpha-D-galactosamine 1-phosphate <=> UDP-N-acetyl-D-galactosamine. UTP + N-Acetyl-alpha-D-galactosamine 1-phosphate <=> Diphosphate + UDP-N-acetyl-D-galactosamine (R10183, EC 2.7.7.83). Catalysed by UDP-N-acetylglucosamine/UDP-N-acetylgalactosamine diphosphorylase: UAP1L1, UAP1.
  N-Acetyl-D-glucosamine => N-Acetyl-D-glucosamine 6-phosphate. ATP + N-Acetyl-D-glucosamine <=> ADP + N-Acetyl-D-glucosamine 6-phosphate (R01201, EC 2.7.1.59). Catalysed by N-acetylglucosamine kinase: NAGK (105465239).
  D-Fructose 6-phosphate <=> D-Mannose 6-phosphate. D-Mannose 6-phosphate <=> D-Fructose 6-phosphate (R00772, EC 5.3.1.8). Catalysed by mannose-6-phosphate isomerase: MPI (105490968).
  UDP-glucose <=> UDP-alpha-D-galactose (R00291, EC 5.1.3.2). Catalysed by UDP-glucose 4-epimerase: GALE (105494433).
  D-Glucosamine 6-phosphate => D-Fructose 6-phosphate. D-Glucosamine 6-phosphate + H2O <=> D-Fructose 6-phosphate + Ammonia (R00765, EC 3.5.99.6). Catalysed by glucosamine-6-phosphate deaminase: GNPDA1 (105466967), GNPDA2 (105487690).
  Chitin => N-Acetyl-D-glucosamine. Chitin + H2O <=> N-Acetyl-D-glucosamine + Chitin (R01206, EC 3.2.1.14). Catalysed by chitinase: 105479216, 105479217, CHIT1 (105484764).
  N-Acetyl-D-glucosamine <=> N-Acetyl-D-mannosamine (R01207, EC 5.1.3.8). Catalysed by N-acylglucosamine 2-epimerase: RENBP (105467313).
  N-Acetyl-D-mannosamine => N-Acetyl-D-mannosamine 6-phosphate. ATP + N-Acetyl-D-mannosamine <=> ADP + N-Acetyl-D-mannosamine 6-phosphate (R02705, EC 2.7.1.60). Catalysed by bifunctional UDP-N-acetylglucosamine 2-epimerase / N-acetylmannosamine kinase: GNE (105485767).
  N-Acetyl-D-glucosamine 6-phosphate => D-Glucosamine 6-phosphate. N-Acetyl-D-glucosamine 6-phosphate + H2O <=> D-Glucosamine 6-phosphate + Acetate (R02059, EC 3.5.1.25). Catalysed by N-acetylglucosamine-6-phosphate deacetylase: AMDHD2 (105485793).
  D-Glucosamine => D-Glucosamine 6-phosphate. ATP + D-Glucosamine <=> ADP + D-Glucosamine 6-phosphate (R01961, EC 2.7.1.1). Catalysed by hexokinase: HK2, HK1, HKDC1, HK3.
  Chitin => Chitobiose. Chitin + H2O <=> Chitobiose + Chitin (R02334, EC 3.2.1.14). Catalysed by chitinase: 105479216, 105479217, CHIT1.
  Chitobiose => N-Acetyl-D-glucosamine. Chitobiose + H2O <=> 2 N-Acetyl-D-glucosamine (R00022, EC 3.2.1.52). Catalysed by hexosaminidase: HEXB (105475139), HEXA (105487378).
  alpha-D-Glucose 6-phosphate <=> beta-D-Fructose 6-phosphate (R02740, EC 5.3.1.9). Catalysed by glucose-6-phosphate isomerase: 105475223, GPI (105495570).
  alpha-D-Glucose 6-phosphate <=> D-Fructose 6-phosphate (R13199, EC 5.3.1.9). Catalysed by glucose-6-phosphate isomerase: 105475223, GPI.
  D-Fructose => D-Fructose 6-phosphate. ATP + D-Fructose <=> ADP + D-Fructose 6-phosphate (R00760, EC 2.7.1.1). Catalysed by hexokinase: HK2, HK1, HKDC1, HK3.
  N-Acetyl-D-galactosamine => N-Acetyl-alpha-D-galactosamine 1-phosphate. N-Acetyl-D-galactosamine + ATP <=> N-Acetyl-alpha-D-galactosamine 1-phosphate + ADP (R08967, EC 2.7.1.157). Catalysed by N-acetylgalactosamine kinase: GALK2 (105490574).

## Compounds on the reference map, across all species
UDP-glucose; D-Glucose; UDP-N-acetyl-alpha-D-glucosamine; UDP-alpha-D-galactose; D-Fructose 6-phosphate; D-Fructose; GDP-mannose; D-Glucose 1-phosphate; N-Acetyl-D-glucosamine; D-Mannose; UDP-glucuronate; D-Xylose; UDP-D-xylose; D-Glucuronate; UDP-N-acetyl-D-galactosamine; D-Arabinose; L-Arabinose; alpha-D-Glucose; D-Mannose 6-phosphate; GDP-L-fucose; D-Glucosamine; D-Galacturonate; D-Glucosamine 6-phosphate; N-Acetyl-D-glucosamine 6-phosphate; GDP-glucose; alpha-D-Galactose 1-phosphate; Chitin; ADP-glucose; CDP-glucose; UDP-D-galacturonate; D-Mannose 1-phosphate; N-Acetyl-D-mannosamine; alpha-D-Glucose 6-phosphate; Pectin; Chitosan; dTDP-glucose; UDP-L-arabinose; GDP-D-mannuronate; alpha-D-Galactose; L-Fucose; UDP-N-acetylmuramate; N-Acetyl-D-galactosamine; UDP-N-acetyl-D-mannosamine; UDP-apiose; Chitobiose; D-Galactosamine; GDP-L-galactose; 1,4-beta-D-Xylan; Arabinan; N-Acetylmuramate; L-Fucose 1-phosphate; UDP-alpha-D-galactofuranose; alpha-D-Xylose 1-phosphate; beta-L-Arabinose 1-phosphate; 1-Phospho-alpha-D-galacturonate; N-Acetyl-D-mannosamine 6-phosphate; N-Acetyl-alpha-D-glucosamine 1-phosphate; UDP-N-acetyl-3-(1-carboxyvinyl)-D-glucosamine; D-Glucuronate 1-phosphate; D-Glucosaminide; alpha-D-Glucosamine 1-phosphate; N-Acetyl-D-galactosamine 6-phosphate; D-Galactosamine 6-phosphate; UDP-6-sulfoquinovose; GDP-L-gulose; alpha-D-Arabinopyranose 1-phosphate; N-Acetylmuramic acid 6-phosphate; GDP-D-arabinopyranose; N-Acetyl-alpha-D-galactosamine 1-phosphate; UDP-L-arabinofuranose; 1,6-Anhydro-N-acetyl-beta-muramate; N-Acetylmuramic acid alpha-1-phosphate; alpha-D-Galactosamine 1-phosphate

## Modules complete in this genome
  UDP-Glc biosynthesis, Glc => UDP-Glc (M00549)
  UDP-Gal biosynthesis, Gal => UDP-Gal (M00554)
  UDP-GlcNAc biosynthesis, eukaryotes, Fru-6P => UDP-GlcNAc (M00892)
  UDP-GlcNAc biosynthesis, GlcNAc => UDP-GlcNAc (M01003)
  GDP-Man biosynthesis, Man => GDP-Man (M01015)
  GDP-L-Fuc biosynthesis, L-Fuc => GDP-L-Fuc (M01001)
  GDP-Man biosynthesis, Fru-6P => GDP-Man (M01000)

## Related pathways
  Glycolysis / Gluconeogenesis; Pentose and glucuronate interconversions; Fructose and mannose metabolism; Galactose metabolism; Ascorbate and aldarate metabolism; Starch and sucrose metabolism; N-Glycan biosynthesis; Neomycin, kanamycin and gentamicin biosynthesis; Biosynthesis of various nucleotide sugars
